Pathway: Phosphonate and phosphinate metabolism - Phaeobacter bryozoorum
KEGG pathway pbrz00440
Organism: Phaeobacter bryozoorum (Prokaryotes > Bacteria > Alphaproteobacteria > Phaeobacter)
Projected from a reference pathway through KEGG orthologs, so not all of it need apply to this organism.
Only part of this genome's gene assignments is listed here.
Class: Metabolism > Metabolism of other amino acids

Natural products containing carbon-phosphorous bonds, so-called C-P compounds, are derivatives of phosphonate and phosphinate with substitution of alkyl group for hydrogen of phosphorus-hydrogen bonds. C-P compounds have been found in many organisms, but only protists and bacteria, mostly Actinobacteria, have biosynthetic capacity. A common reaction in the biosynthetic pathway is C-P bond forming reaction from phosphoenolpyruvate (PEP) to phosphonopyruvate (PnPy) catalyzed by PEP phosphomutase. 2-Aminoethylphosphonate (AEP) is the most abundant C-P compound in the natural world. AEP derivatives include phosphonoprotein, phosphonoglycan, and phosphonolipid. Other known C-P compounds are bioactive substances used in medicine (antibiotics) and agriculture (herbicide) such as fosfomycin, FR-33289, rhizocticin, and bialaphos.

## Reactions
* Methylphosphonate => alpha-D-Ribose 1-methylphosphonate 5-triphosphate. ATP + Methylphosphonate <=> alpha-D-Ribose 1-methylphosphonate 5-triphosphate + Adenine (R10185, EC 2.7.8.37). Catalysed by alpha-D-ribose 1-methylphosphonate 5-triphosphate synthase subunit PhnL: phnL (ACEQPH_16335); alpha-D-ribose 1-methylphosphonate 5-triphosphate synthase subunit PhnG: phnG (ACEQPH_16360).
